SETD1B: predicted functional interactions
Reactome functional interaction network. Organism: Homo sapiens.

SETD1B has a predicted functional interaction (classifier score) with ACTL6A (0.92), ASH1L (0.89), CHD2 (0.88), EZH1 (0.91), HCFC1 (0.94), HCFC2 (0.91), KANSL1 (0.90), KANSL2 (0.88), KANSL3 (0.88), KAT8 (0.96), KDM5B (0.92), KMT2B (0.96), KMT2C (0.95), KMT2D (0.95), MBD3 (0.89), MCRS1 (0.91), MEN1 (0.89), NSD1 (0.91), PHF20 (0.94), PRMT2 (0.93), PRMT5 (0.92), PRMT7 (0.88), RPA1 (0.89), RTF1 (0.89), SETD1A (0.99), SMYD1 (0.90), SMYD2 (0.90), SRCAP (0.89), ZZZ3 (0.91).